One subsystem of EMBL GEMs Endozoicomonas numazuensis DSM 25634, a genome-scale metabolic model of Endozoicomonas numazuensis DSM 25634: 179 reactions and 96 genes (part 2 of 2).
The model file names no subsystems; reactions are grouped by the subsystem or pathway that their identifiers have in BiGG, VMH, KEGG or MetaCyc, so a group may be only a fragment of its pathway.

reaction | equation | compartment | EC | gene rule | PMID
L-alanyl-L-glutamate transport in via proton symport (periplasm) | L-alanine-L-glutamate [periplasm] + H+ [periplasm] → L-alanine-L-glutamate [cytosol] + H+ [cytosol] | several | - | WP_034833581.1 or WP_034842572.1 | -
L-leucine transport via ABC system (periplasm) | ATP [cytosol] + H2O [cytosol] + L-Leucine [periplasm] → ADP [cytosol] + H+ [cytosol] + L-Leucine [cytosol] + Phosphate [cytosol] | several | - | (WP_034832588.1 and WP_034834049.1 and WP_081869638.1 and WP_081869639.1) or (WP_034833075.1 and WP_034833078.1 and WP_034833081.1 and WP_034833083.1) or (WP_034833075.1 and WP_034833078.1 and WP_034833081.1 and WP_034833083.1 and WP_034834170.1) | -
L-leucine reversible transport via proton symport (periplasm) | H+ [periplasm] + L-Leucine [periplasm] ⇌ H+ [cytosol] + L-Leucine [cytosol] | several | - | WP_034834721.1 | -
L-lysine transport out via proton antiport (cytoplasm to periplasm) | L-Lysine [cytosol] + H+ [periplasm] → H+ [cytosol] + L-Lysine [periplasm] | several | - | WP_034833012.1 or WP_034841829.1 | -
D-Malate transport via proton symport (2 H) (periplasm) | 2 H+ [periplasm] + D-Malate [periplasm] → 2 H+ [cytosol] + D-Malate [cytosol] | several | - | WP_051785671.1 | -
Malate transport via proton symport (2 H) (periplasm) | 2 H+ [periplasm] + L-Malate [periplasm] → 2 H+ [cytosol] + L-Malate [cytosol] | several | - | WP_051785671.1 | -
Malate transport via proton symport (3 H) (periplasm) | 3 H+ [periplasm] + L-Malate [periplasm] → 3 H+ [cytosol] + L-Malate [cytosol] | several | - | WP_034842351.1 | -
Maltose transport via ABC system (periplasm) | ATP [cytosol] + H2O [cytosol] + Maltose [periplasm] → ADP [cytosol] + H+ [cytosol] + Maltose [cytosol] + Phosphate [cytosol] | several | 3.6.3.19 | WP_034833291.1 and WP_034833295.1 and WP_034833296.1 and WP_081869720.1 | -
Maltohexaose transport via ABC system (periplasm) | ATP [cytosol] + H2O [cytosol] + Maltohexaose [periplasm] → ADP [cytosol] + H+ [cytosol] + Maltohexaose [cytosol] + Phosphate [cytosol] | several | - | WP_034833291.1 and WP_034833295.1 and WP_034833296.1 and WP_081869720.1 | -
Maltopentaose transport via ABC system (periplasm) | ATP [cytosol] + H2O [cytosol] + Maltopentaose [periplasm] → ADP [cytosol] + H+ [cytosol] + Maltopentaose [cytosol] + Phosphate [cytosol] | several | - | WP_034833291.1 and WP_034833295.1 and WP_034833296.1 and WP_081869720.1 | -
Maltotriose transport via ABC system (periplasm) | ATP [cytosol] + H2O [cytosol] + Maltotriose [periplasm] → ADP [cytosol] + H+ [cytosol] + Maltotriose [cytosol] + Phosphate [cytosol] | several | 3.6.3 | WP_034833291.1 and WP_034833295.1 and WP_034833296.1 and WP_081869720.1 | -
Maltotetraose transport via ABC system (periplasm) | ATP [cytosol] + H2O [cytosol] + Maltotetraose [periplasm] → ADP [cytosol] + H+ [cytosol] + Maltotetraose [cytosol] + Phosphate [cytosol] | several | 3.6.3 | WP_034833291.1 and WP_034833295.1 and WP_034833296.1 and WP_081869720.1 | -
2-O-alpha-mannosyl-D-glycerate transport via PEP:Pyr PTS (periplasm) | Phosphoenolpyruvate [cytosol] + 2(alpha-D-Mannosyl)-D-glycerate [periplasm] → 2(alpha-D-Mannosyl-6-phosphate)-D-glycerate [cytosol] + Pyruvate [cytosol] | several | - | WP_034832668.1 and WP_034837665.1 and WP_034837673.1 | -
Methanol reversible transport via diffusion (periplasm) | Methanol [periplasm] ⇌ Methanol [cytosol] | several | - | none (spontaneous) | -
L-methionine transport via ABC system (periplasm) | ATP [cytosol] + H2O [cytosol] + L-Methionine [periplasm] → ADP [cytosol] + H+ [cytosol] + L-Methionine [cytosol] + Phosphate [cytosol] | several | - | (WP_034831767.1 and WP_034831768.1) or (WP_034831765.1 and WP_034831767.1 and WP_034831768.1) or (WP_034832588.1 and WP_034834049.1 and WP_081869638.1 and WP_081869639.1) | -
Nicotinic acid uptake (periplasm) | Nicotinate [periplasm] → Nicotinate [cytosol] | several | - | - | -
NMN transport via NMN glycohydrolase (periplasm) | H2O [cytosol] + NMN [periplasm] → H+ [cytosol] + Nicotinamide [cytosol] + Alpha-D-Ribose 5-phosphate [cytosol] | several | 3.2.2.14 | - | -
Oxaloacetate transport via proton symport 2 H  periplasm | 2 H+ [periplasm] + Oxaloacetate [periplasm] → 2 H+ [cytosol] + Oxaloacetate [cytosol] | several | - | - | -
Orotate transport via proton symport (2 H) (periplasm) | 2 H+ [periplasm] + Orotate [periplasm] → 2 H+ [cytosol] + Orotate [cytosol] | several | - | WP_051785671.1 | -
Phosphatidate transport via ABC system (n-C12:0, periplasm) | ATP [cytosol] + H2O [cytosol] + 1,2-didodecanoyl-sn-glycerol 3-phosphate [cytosol] → ADP [cytosol] + H+ [cytosol] + Phosphate [cytosol] + 1,2-didodecanoyl-sn-glycerol 3-phosphate [periplasm] | several | - | WP_034843102.1 or WP_081869762.1 | -
Phosphatidate transport via ABC system (n-C14:0, periplasm) | ATP [cytosol] + H2O [cytosol] + 1,2-ditetradecanoyl-sn-glycerol 3-phosphate [cytosol] → ADP [cytosol] + H+ [cytosol] + Phosphate [cytosol] + 1,2-ditetradecanoyl-sn-glycerol 3-phosphate [periplasm] | several | - | WP_034843102.1 or WP_081869762.1 | -
Phosphatidate transport via ABC system (n-C14:1, periplasm) | ATP [cytosol] + H2O [cytosol] + 1,2-ditetradec-7-enoyl-sn-glycerol 3-phosphate [cytosol] → ADP [cytosol] + H+ [cytosol] + Phosphate [cytosol] + 1,2-ditetradec-7-enoyl-sn-glycerol 3-phosphate [periplasm] | several | - | WP_034843102.1 or WP_081869762.1 | -
Phosphatidate transport via ABC system (n-C16:0, periplasm) | ATP [cytosol] + H2O [cytosol] + 1,2-dihexadecanoyl-sn-glycerol 3-phosphate [cytosol] → ADP [cytosol] + H+ [cytosol] + Phosphate [cytosol] + 1,2-dihexadecanoyl-sn-glycerol 3-phosphate [periplasm] | several | - | WP_034843102.1 or WP_081869762.1 | -
Phosphatidate transport via ABC system (n-C16:1, periplasm) | ATP [cytosol] + H2O [cytosol] + 1,2-dihexadec-9-enoyl-sn-glycerol 3-phosphate [cytosol] → ADP [cytosol] + H+ [cytosol] + Phosphate [cytosol] + 1,2-dihexadec-9-enoyl-sn-glycerol 3-phosphate [periplasm] | several | - | WP_034843102.1 or WP_081869762.1 | -
Phosphatidate transport via ABC system (n-C18:0, periplasm) | ATP [cytosol] + H2O [cytosol] + 1,2-dioctadecanoyl-sn-glycerol 3-phosphate [cytosol] → ADP [cytosol] + H+ [cytosol] + Phosphate [cytosol] + 1,2-dioctadecanoyl-sn-glycerol 3-phosphate [periplasm] | several | - | WP_034843102.1 or WP_081869762.1 | -
Phosphatidate transport via ABC system (n-C18:1, periplasm) | ATP [cytosol] + H2O [cytosol] + 1,2-dioctadec-11-enoyl-sn-glycerol 3-phosphate [cytosol] → ADP [cytosol] + H+ [cytosol] + Phosphate [cytosol] + 1,2-dioctadec-11-enoyl-sn-glycerol 3-phosphate [periplasm] | several | - | WP_034843102.1 or WP_081869762.1 | -
Phenylacetic acid transport via sodium symport MSF | Sodium [periplasm] + Phenylacetic acid [periplasm] ⇌ Sodium [cytosol] + Phenylacetic acid [cytosol] | several | - | - | -
Phosphatidylethanolamine transport via ABC system (n-C12:0, periplasm) | ATP [cytosol] + H2O [cytosol] + Phosphatidylethanolamine (didodecanoyl, n-C12:0) [cytosol] → ADP [cytosol] + H+ [cytosol] + Phosphate [cytosol] + Phosphatidylethanolamine (didodecanoyl, n-C12:0) [periplasm] | several | - | WP_034843102.1 or WP_051785855.1 or WP_081869762.1 | -
Phosphatidylethanolamine transport via ABC system (n-C14:0, periplasm) | ATP [cytosol] + H2O [cytosol] + Phosphatidylethanolamine (ditetradecanoyl, n-C14:0) [cytosol] → ADP [cytosol] + H+ [cytosol] + Phosphate [cytosol] + Phosphatidylethanolamine (ditetradecanoyl, n-C14:0) [periplasm] | several | - | WP_034843102.1 or WP_081869762.1 | -
Phosphatidylethanolamine transport via ABC system (n-C14:1, periplasm) | ATP [cytosol] + H2O [cytosol] + Phosphatidylethanolamine (ditetradec-7-enoyl, n-C14:1) [cytosol] → ADP [cytosol] + H+ [cytosol] + Phosphate [cytosol] + Phosphatidylethanolamine (ditetradec-7-enoyl, n-C14:1) [periplasm] | several | - | WP_034843102.1 or WP_081869762.1 | -
Phosphatidylethanolamine transport via ABC system (n-C16:0, periplasm) | ATP [cytosol] + H2O [cytosol] + Phosphatidylethanolamine (dihexadecanoyl, n-C16:0) [cytosol] → ADP [cytosol] + H+ [cytosol] + Phosphate [cytosol] + Phosphatidylethanolamine (dihexadecanoyl, n-C16:0) [periplasm] | several | - | WP_034843102.1 or WP_051785855.1 or WP_081869762.1 | -
Phosphatidylethanolamine transport via ABC system (n-C16:1, periplasm) | ATP [cytosol] + H2O [cytosol] + Phosphatidylethanolamine (dihexadec-9enoyl, n-C16:1) [cytosol] → ADP [cytosol] + H+ [cytosol] + Phosphate [cytosol] + Phosphatidylethanolamine (dihexadec-9enoyl, n-C16:1) [periplasm] | several | - | WP_034843102.1 or WP_051785855.1 or WP_081869762.1 | -
Phosphatidylethanolamine transport via ABC system (n-C18:0, periplasm) | ATP [cytosol] + H2O [cytosol] + Phosphatidylethanolamine (dioctadecanoyl, n-C18:0) [cytosol] → ADP [cytosol] + H+ [cytosol] + Phosphate [cytosol] + Phosphatidylethanolamine (dioctadecanoyl, n-C18:0) [periplasm] | several | - | WP_034843102.1 or WP_051785855.1 or WP_081869762.1 | -
Phosphatidylethanolamine transport via ABC system (n-C18:1, periplasm) | ATP [cytosol] + H2O [cytosol] + Phosphatidylethanolamine (dioctadec-11-enoyl, n-C18:1) [cytosol] → ADP [cytosol] + H+ [cytosol] + Phosphate [cytosol] + Phosphatidylethanolamine (dioctadec-11-enoyl, n-C18:1) [periplasm] | several | - | WP_034843102.1 or WP_051785855.1 or WP_081869762.1 | -
Phosphatidylglycerol transport via ABC system (n-C12:0, periplasm) | ATP [cytosol] + H2O [cytosol] + Phosphatidylglycerol (didodecanoyl, n-C12:0) [cytosol] → ADP [cytosol] + H+ [cytosol] + Phosphate [cytosol] + Phosphatidylglycerol (didodecanoyl, n-C12:0) [periplasm] | several | - | WP_034843102.1 or WP_081869762.1 | -
Phosphatidylglycerol transport via ABC system (n-C14:0, periplasm) | ATP [cytosol] + H2O [cytosol] + Phosphatidylglycerol (ditetradecanoyl, n-C14:0) [cytosol] → ADP [cytosol] + H+ [cytosol] + Phosphate [cytosol] + Phosphatidylglycerol (ditetradecanoyl, n-C14:0) [periplasm] | several | - | WP_034843102.1 or WP_081869762.1 | -
Phosphatidylglycerol transport via ABC system (n-C14:1, periplasm) | ATP [cytosol] + H2O [cytosol] + Phosphatidylglycerol (ditetradec-7-enoyl, n-C14:1) [cytosol] → ADP [cytosol] + H+ [cytosol] + Phosphate [cytosol] + Phosphatidylglycerol (ditetradec-7-enoyl, n-C14:1) [periplasm] | several | - | WP_034843102.1 or WP_081869762.1 | -
Phosphatidylglycerol transport via ABC system (n-C16:0, periplasm) | ATP [cytosol] + H2O [cytosol] + Phosphatidylglycerol (dihexadecanoyl, n-C16:0) [cytosol] → ADP [cytosol] + H+ [cytosol] + Phosphate [cytosol] + Phosphatidylglycerol (dihexadecanoyl, n-C16:0) [periplasm] | several | - | WP_034843102.1 or WP_081869762.1 | -
Phosphatidylglycerol transport via ABC system (n-C16:1, periplasm) | ATP [cytosol] + H2O [cytosol] + Phosphatidylglycerol (dihexadec-9-enoyl, n-C16:1) [cytosol] → ADP [cytosol] + H+ [cytosol] + Phosphate [cytosol] + Phosphatidylglycerol (dihexadec-9-enoyl, n-C16:1) [periplasm] | several | - | WP_034843102.1 or WP_081869762.1 | -
Phosphatidylglycerol transport via ABC system (n-C18:0, periplasm) | ATP [cytosol] + H2O [cytosol] + Phosphatidylglycerol (dioctadecanoyl, n-C18:0) [cytosol] → ADP [cytosol] + H+ [cytosol] + Phosphate [cytosol] + Phosphatidylglycerol (dioctadecanoyl, n-C18:0) [periplasm] | several | - | WP_034843102.1 or WP_081869762.1 | -
Phosphatidylglycerol transport via ABC system (n-C18:1, periplasm) | ATP [cytosol] + H2O [cytosol] + Phosphatidylglycerol (dioctadec-11-enoyl, n-C18:1) [cytosol] → ADP [cytosol] + H+ [cytosol] + Phosphate [cytosol] + Phosphatidylglycerol (dioctadec-11-enoyl, n-C18:1) [periplasm] | several | - | WP_034843102.1 or WP_081869762.1 | -
Phosphatidylglycerophosphate transport via ABC system (n-C12:0, periplasm) | ATP [cytosol] + H2O [cytosol] + Phosphatidylglycerophosphate (didodecanoyl, n-C12:0) [cytosol] → ADP [cytosol] + H+ [cytosol] + Phosphate [cytosol] + Phosphatidylglycerophosphate (didodecanoyl, n-C12:0) [periplasm] | several | - | WP_034843102.1 or WP_051785855.1 or WP_081869762.1 | -
Phosphatidylglycerophosphate transport via ABC system (n-C14:0, periplasm) | ATP [cytosol] + H2O [cytosol] + Phosphatidylglycerophosphate (ditetradecanoyl, n-C14:0) [cytosol] → ADP [cytosol] + H+ [cytosol] + Phosphate [cytosol] + Phosphatidylglycerophosphate (ditetradecanoyl, n-C14:0) [periplasm] | several | - | WP_034843102.1 or WP_081869762.1 | -
Phosphatidylglycerophosphate transport via ABC system (n-C14:1, periplasm) | ATP [cytosol] + H2O [cytosol] + Phosphatidylglycerophosphate (ditetradec-7-enoyl, n-C14:1) [cytosol] → ADP [cytosol] + H+ [cytosol] + Phosphate [cytosol] + Phosphatidylglycerophosphate (ditetradec-7-enoyl, n-C14:1) [periplasm] | several | - | WP_034843102.1 or WP_081869762.1 | -
Phosphatidylglycerophosphate transport via ABC system (n-C16:0, periplasm) | ATP [cytosol] + H2O [cytosol] + Phosphatidylglycerophosphate (dihexadecanoyl, n-C16:0) [cytosol] → ADP [cytosol] + H+ [cytosol] + Phosphate [cytosol] + Phosphatidylglycerophosphate (dihexadecanoyl, n-C16:0) [periplasm] | several | - | WP_034843102.1 or WP_051785855.1 or WP_081869762.1 | -
Phosphatidylglycerophosphate transport via ABC system (n-C16:1, periplasm) | ATP [cytosol] + H2O [cytosol] + Phosphatidylglycerophosphate (dihexadec-9-enoyl, n-C16:1) [cytosol] → ADP [cytosol] + H+ [cytosol] + Phosphate [cytosol] + Phosphatidylglycerophosphate (dihexadec-9-enoyl, n-C16:1) [periplasm] | several | - | WP_034843102.1 or WP_051785855.1 or WP_081869762.1 | -
Phosphatidylglycerophosphate transport via ABC system (n-C18:0, periplasm) | ATP [cytosol] + H2O [cytosol] + Phosphatidylglycerophosphate (dioctadecanoyl, n-C18:0) [cytosol] → ADP [cytosol] + H+ [cytosol] + Phosphate [cytosol] + Phosphatidylglycerophosphate (dioctadecanoyl, n-C18:0) [periplasm] | several | - | WP_034843102.1 or WP_051785855.1 or WP_081869762.1 | -
Phosphatidylglycerophosphate transport via ABC system (n-C18:1, periplasm) | ATP [cytosol] + H2O [cytosol] + Phosphatidylglycerophosphate (dioctadec-11-enoyl, n-C18:1) [cytosol] → ADP [cytosol] + H+ [cytosol] + Phosphate [cytosol] + Phosphatidylglycerophosphate (dioctadec-11-enoyl, n-C18:1) [periplasm] | several | - | WP_034843102.1 or WP_051785855.1 or WP_081869762.1 | -
Pantothenate sodium symporter (periplasm) | Sodium [periplasm] + (R)-Pantothenate [periplasm] → Sodium [cytosol] + (R)-Pantothenate [cytosol] | several | - | WP_034841964.1 | -
Na+/Propionate symporter (periplasm) | Sodium [periplasm] + Propionate (n-C3:0) [periplasm] → Sodium [cytosol] + Propionate (n-C3:0) [cytosol] | several | - | WP_034839648.1 | -
L-proline transport via ABC system (periplasm) | ATP [cytosol] + H2O [cytosol] + L-Proline [periplasm] → ADP [cytosol] + H+ [cytosol] + Phosphate [cytosol] + L-Proline [cytosol] | several | - | WP_034832588.1 and WP_034834049.1 and WP_081869638.1 and WP_081869639.1 | -
L-proline reversible transport via proton symport (periplasm) | H+ [periplasm] + L-Proline [periplasm] ⇌ H+ [cytosol] + L-Proline [cytosol] | several | - | WP_034832133.1 or WP_034837140.1 | -
L-Prolinylglycine (Pro-Gly) transport via ABC system (periplasm) | ATP [cytosol] + H2O [cytosol] + L-Prolinylglycine [periplasm] → ADP [cytosol] + H+ [cytosol] + Phosphate [cytosol] + L-Prolinylglycine [cytosol] | several | - | - | -
Na+/Proline-L symporter (periplasm) | Sodium [periplasm] + L-Proline [periplasm] → Sodium [cytosol] + L-Proline [cytosol] | several | - | WP_034839648.1 | -
Putrescine transport via ABC system (periplasm) | ATP [cytosol] + H2O [cytosol] + Putrescine [periplasm] → ADP [cytosol] + H+ [cytosol] + Phosphate [cytosol] + Putrescine [cytosol] | several | 3.6.3.31 | WP_034843135.1 | -
D-ribose transport via ABC system (periplasm) | ATP [cytosol] + H2O [cytosol] + D-Ribose [periplasm] → ADP [cytosol] + H+ [cytosol] + Phosphate [cytosol] + D-Ribose [cytosol] | several | 3.6.3.17 | WP_034840521.1 and WP_051786407.1 and WP_081869958.1 and WP_081869974.1 | -
Salmochelin S4 transport via ABC system periplasm | ATP [cytosol] + H2O [cytosol] + Salmochelin-S4 [cytosol] → ADP [cytosol] + H+ [cytosol] + Phosphate [cytosol] + Salmochelin-S4 [periplasm] | several | - | WP_051786420.1 or WP_051786479.1 | -
Salicin transport via PEPPyr  periplasm | Phosphoenolpyruvate [cytosol] + Salicin [periplasm] → Pyruvate [cytosol] + Salicin 6-phosphate [cytosol] | several | - | - | -
L-serine reversible transport via proton symport (periplasm) | H+ [periplasm] + L-Serine [periplasm] ⇌ H+ [cytosol] + L-Serine [cytosol] | several | - | WP_034832215.1 | -
L-serine via sodium symport (periplasm) | Sodium [periplasm] + L-Serine [periplasm] → Sodium [cytosol] + L-Serine [cytosol] | several | - | WP_034836990.1 | -
Shikimate transport in via proton symport (periplasm) | H+ [periplasm] + Shikimate [periplasm] → H+ [cytosol] + Shikimate [cytosol] | several | - | WP_034834922.1 | -
Thiamine transport via ABC system (periplasm) | ATP [cytosol] + H2O [cytosol] + Thiamin [periplasm] → ADP [cytosol] + H+ [cytosol] + Phosphate [cytosol] + Thiamin [cytosol] | several | - | - | -
L-threonine transport via ABC system (periplasm) | ATP [cytosol] + H2O [cytosol] + L-Threonine [periplasm] → ADP [cytosol] + H+ [cytosol] + Phosphate [cytosol] + L-Threonine [cytosol] | several | - | WP_034833075.1 and WP_034833078.1 and WP_034833081.1 and WP_034833083.1 and WP_034834170.1 | -
L-threonine  via sodium symport (periplasm) | Sodium [periplasm] + L-Threonine [periplasm] → Sodium [cytosol] + L-Threonine [cytosol] | several | - | WP_034836990.1 | -
L-tyrosine reversible transport via proton symport (periplasm) | H+ [periplasm] + L-Tyrosine [periplasm] ⇌ H+ [cytosol] + L-Tyrosine [cytosol] | several | - | WP_081869632.1 | -
Urea transport via facilitate diffusion (periplasm) | Urea [periplasm] ⇌ Urea [cytosol] | several | - | - | -
L-valine transport via ABC system (periplasm) | ATP [cytosol] + H2O [cytosol] + L-Valine [periplasm] → ADP [cytosol] + H+ [cytosol] + Phosphate [cytosol] + L-Valine [cytosol] | several | - | (WP_034832588.1 and WP_034834049.1 and WP_081869638.1 and WP_081869639.1) or (WP_034833075.1 and WP_034833078.1 and WP_034833081.1 and WP_034833083.1 and WP_034834170.1) | -
L-valine reversible transport via proton symport (periplasm) | H+ [periplasm] + L-Valine [periplasm] ⇌ H+ [cytosol] + L-Valine [cytosol] | several | - | WP_034834721.1 | -
L-arginine transport via ABC system (periplasm) | ATP [cytosol] + H2O [cytosol] + L-Arginine [periplasm] → ADP [cytosol] + L-Arginine [cytosol] + H+ [cytosol] + Phosphate [cytosol] | several | 3.6.3.21 | (WP_034832071.1 and WP_034832073.1 and WP_034832075.1 and WP_034833943.1) or (WP_034832588.1 and WP_034834049.1 and WP_081869638.1 and WP_081869639.1) | -
Arginine/agmatine antiport (periplasm) | Agmatine [cytosol] + L-Arginine [periplasm] ⇌ L-Arginine [cytosol] + Agmatine [periplasm] | several | - | WP_034833337.1 | -
L-arginine transport out via proton antiport (cytoplasm to periplasm) | L-Arginine [cytosol] + H+ [periplasm] → H+ [cytosol] + L-Arginine [periplasm] | several | - | WP_034841829.1 | -
D-arabinose transport via proton symport (periplasm) | H+ [periplasm] + D Arabinose [periplasm] → H+ [cytosol] + D Arabinose [cytosol] | several | - | WP_034843031.1 or WP_051786123.1 | -
D-arabinose transport via proton antiport (periplasm) | H+ [periplasm] + D Arabinose [cytosol] → H+ [cytosol] + D Arabinose [periplasm] | several | - | WP_034834484.1 | -
Formate transport via proton symport (uptake only, periplasm) | Formate [periplasm] + H+ [periplasm] → Formate [cytosol] + H+ [cytosol] | several | - | WP_034833208.1 | -
Formate transport via diffusion (cytoplasm to periplasm) | Formate [cytosol] → Formate [periplasm] | several | - | WP_034833208.1 | -
Oxalate:Formate antiporter (periplasm) | Formate [cytosol] + Oxalate [periplasm] ⇌ Oxalate [cytosol] + Formate [periplasm] | several | - | - | -
Glutathione export via ABC system (cytoplasm to periplasm) | ATP [cytosol] + Reduced glutathione [cytosol] + H2O [cytosol] → ADP [cytosol] + H+ [cytosol] + Phosphate [cytosol] + Reduced glutathione [periplasm] | several | - | WP_034838108.1 or (WP_034834903.1 and WP_081869760.1) | -
Reduced glutathione via ABC system (periplasm) | ATP [cytosol] + H2O [cytosol] + Reduced glutathione [periplasm] → ADP [cytosol] + Reduced glutathione [cytosol] + H+ [cytosol] + Phosphate [cytosol] | several | - | (WP_034831939.1 and WP_034831940.1 and WP_034838580.1 and WP_081869895.1) or (WP_034831940.1 and WP_034838138.1 and WP_034838580.1 and WP_081869895.1) | -

Subsystem: Transport, Inner Membrane